Organism: Pyrus bretschneideri
Source: PlantRegMap
Method: promoter scan with the factor's binding motif, no further support

Genes with the motif in their promoter (648):
Pbr000021.1, Pbr000022.1, Pbr000112.1, Pbr000303.1, Pbr000329.1, Pbr000397.1, Pbr000402.1, Pbr000420.1, Pbr000490.1, Pbr000560.1, Pbr000591.1, Pbr000595.2, Pbr000598.1, Pbr000625.1, Pbr000740.1, Pbr000794.1, Pbr000795.1, Pbr000823.1, Pbr000857.1, Pbr000874.1, Pbr000877.1, Pbr000919.1, Pbr000931.1, Pbr001001.1, Pbr001032.1,
Pbr001040.1, Pbr001063.1, Pbr001098.1, Pbr001137.1, Pbr001139.1, Pbr001213.1, Pbr001234.1, Pbr001252.1, Pbr001276.1, Pbr001281.1, Pbr001286.1, Pbr001312.1, Pbr001420.1, Pbr001574.1, Pbr001667.1, Pbr002047.1, Pbr002240.1, Pbr002284.1, Pbr002287.1, Pbr002332.1, Pbr002375.1, Pbr002408.1, Pbr002413.1, Pbr002498.1, Pbr002608.1,
Pbr002667.1, Pbr002676.1, Pbr002677.1, Pbr002682.1, Pbr002811.1, Pbr002885.1, Pbr003138.1, Pbr003324.1, Pbr003337.1, Pbr003451.1, Pbr003479.1, Pbr003690.1, Pbr003782.1, Pbr003787.1, Pbr003864.1, Pbr004130.1, Pbr004165.1, Pbr004227.1, Pbr004228.1, Pbr004395.1, Pbr004445.1, Pbr004467.1, Pbr004514.1, Pbr004708.1, Pbr004742.1,
Pbr004891.1, Pbr005044.1, Pbr005046.1, Pbr005109.1, Pbr005205.2, Pbr005319.1, Pbr005406.1, Pbr005429.1, Pbr005452.1, Pbr005484.1, Pbr005539.1, Pbr005574.1, Pbr005770.1, Pbr005785.1, Pbr005837.1, Pbr005932.1, Pbr006056.1, Pbr006120.1, Pbr006146.1, Pbr006526.1, Pbr006561.1, Pbr006579.1, Pbr006782.1, Pbr006783.1, Pbr006941.1,
Pbr006975.2, Pbr006981.1, Pbr007063.1, Pbr007116.1, Pbr007129.1, Pbr007131.1, Pbr007191.1, Pbr007195.1, Pbr007236.1, Pbr007271.1, Pbr007318.1, Pbr007818.5, Pbr007832.1, Pbr007900.1, Pbr007963.1, Pbr008185.1, Pbr008190.1, Pbr008256.1, Pbr008275.1, Pbr008280.1, Pbr008293.1, Pbr008431.1, Pbr008484.1, Pbr008534.1, Pbr008583.1,
Pbr008619.1, Pbr008627.1, Pbr008672.1, Pbr008685.1, Pbr008710.1, Pbr008713.1, Pbr008802.1, Pbr008894.1, Pbr008910.2, Pbr008929.1, Pbr009031.1, Pbr009169.1, Pbr009190.1, Pbr009212.1, Pbr009267.1, Pbr009268.1, Pbr009370.1, Pbr009395.1, Pbr009452.1, Pbr009479.1, Pbr009481.1, Pbr009523.1, Pbr009526.1, Pbr009627.1, Pbr009671.1,
Pbr009672.1, Pbr009945.1, Pbr009953.1, Pbr010126.1, Pbr010171.1, Pbr010227.1, Pbr010569.1, Pbr010609.1, Pbr010617.1, Pbr010686.1, Pbr010920.2, Pbr011347.1, Pbr011363.1, Pbr011364.2, Pbr011468.1, Pbr011476.2, Pbr011561.1, Pbr011563.1, Pbr011585.2, Pbr011589.1, Pbr011697.1, Pbr011733.1, Pbr011856.1, Pbr011876.1, Pbr011881.1,
Pbr011916.1, Pbr011989.1, Pbr012103.1, Pbr012125.1, Pbr012247.1, Pbr012265.1, Pbr012366.1, Pbr012380.1, Pbr012494.1, Pbr012507.1, Pbr012526.1, Pbr012582.1, Pbr012603.1, Pbr012735.1, Pbr012777.1, Pbr012832.1, Pbr012837.1, Pbr012951.1, Pbr013030.1, Pbr013031.1, Pbr013198.1, Pbr013366.1, Pbr013386.1, Pbr013403.1, Pbr013470.1,
Pbr013484.1, Pbr013654.1, Pbr013721.1, Pbr013766.1, Pbr013789.1, Pbr013949.1, Pbr014135.1, Pbr014179.1, Pbr014224.1, Pbr014250.1, Pbr014266.1, Pbr014483.1, Pbr014500.1, Pbr014615.1, Pbr014877.1, Pbr014888.1, Pbr014941.1, Pbr014995.1, Pbr015010.1, Pbr015025.1, Pbr015068.1, Pbr015070.1, Pbr015098.1, Pbr015112.1, Pbr015113.1,
Pbr015159.1, Pbr015309.1, Pbr015412.1, Pbr015490.1, Pbr015499.1, Pbr015510.1, Pbr015556.1, Pbr015576.1, Pbr015740.1, Pbr015749.1, Pbr015819.1, Pbr015827.1, Pbr015902.1, Pbr015914.1, Pbr015921.1, Pbr015959.1, Pbr015987.1, Pbr015993.1, Pbr016089.1, Pbr016095.1, Pbr016108.1, Pbr016404.1, Pbr016416.2, Pbr016447.1, Pbr016491.1,
Pbr016494.1, Pbr016523.2, Pbr016595.1, Pbr016624.1, Pbr016638.1, Pbr016639.1, Pbr016743.1, Pbr016908.1, Pbr016998.1, Pbr016999.1, Pbr017115.1, Pbr017169.1, Pbr017208.1, Pbr017241.1, Pbr017330.1, Pbr017357.1, Pbr017373.1, Pbr017389.1, Pbr017393.1, Pbr017537.1, Pbr017573.1, Pbr017583.1, Pbr017586.1, Pbr017682.1, Pbr017879.1,
Pbr017939.1, Pbr017987.1, Pbr017994.1, Pbr018032.1, Pbr018052.1, Pbr018169.1, Pbr018182.1, Pbr018190.1, Pbr018335.1, Pbr018358.1, Pbr018437.1, Pbr018465.1, Pbr018479.1, Pbr018495.1, Pbr018617.1, Pbr018642.1, Pbr018680.2, Pbr018936.1, Pbr018938.1, Pbr019082.1, Pbr019091.1, Pbr019111.1, Pbr019305.1, Pbr019365.1, Pbr019370.1,
Pbr019461.1, Pbr019486.1, Pbr019493.1, Pbr019542.1, Pbr019573.3, Pbr019758.1, Pbr019772.1, Pbr019825.1, Pbr019881.1, Pbr019989.1, Pbr020007.1, Pbr020034.1, Pbr020121.1, Pbr020144.1, Pbr020180.1, Pbr020209.1, Pbr020215.1, Pbr020229.1, Pbr020255.1, Pbr020603.1, Pbr020647.1, Pbr020655.1, Pbr020817.1, Pbr020847.1, Pbr020918.1,
Pbr020925.1, Pbr020932.1, Pbr021025.1, Pbr021033.1, Pbr021051.1, Pbr021087.1, Pbr021306.1, Pbr021315.1, Pbr021600.1, Pbr021646.1, Pbr021707.1, Pbr021773.1, Pbr021832.2, Pbr021855.1, Pbr021889.1, Pbr021915.1, Pbr021917.1, Pbr021922.1, Pbr021970.1, Pbr021974.1, Pbr022000.1, Pbr022077.1, Pbr022202.1, Pbr022229.1, Pbr022233.1,
Pbr022355.2, Pbr022473.1, Pbr022673.1, Pbr022685.1, Pbr022798.1, Pbr022843.1, Pbr022875.1, Pbr023004.1, Pbr023048.1, Pbr023055.1, Pbr023086.1, Pbr023138.1, Pbr023223.2, Pbr023304.1, Pbr023326.2, Pbr023428.1, Pbr023452.1, Pbr023462.1, Pbr023550.1, Pbr023628.1, Pbr023712.1, Pbr024062.1, Pbr024063.1, Pbr024135.1, Pbr024318.1,
Pbr024321.1, Pbr024390.1, Pbr024458.1, Pbr024482.1, Pbr024488.1, Pbr024506.1, Pbr024523.1, Pbr024580.2, Pbr024744.1, Pbr024784.1, Pbr025127.1, Pbr025179.1, Pbr025192.1, Pbr025198.1, Pbr025295.1, Pbr025452.1, Pbr025685.1, Pbr025873.1, Pbr025984.1, Pbr026101.1, Pbr026108.1, Pbr026453.1, Pbr026515.1, Pbr026527.1, Pbr026552.1,
Pbr026562.3, Pbr026571.1, Pbr026623.1, Pbr026719.1, Pbr026898.1, Pbr026982.1, Pbr027006.1, Pbr027098.1, Pbr027217.2, Pbr027218.1, Pbr027336.1, Pbr027391.1, Pbr027476.1, Pbr027738.1, Pbr027850.1, Pbr027895.1, Pbr027948.1, Pbr027988.1, Pbr028283.1, Pbr028306.2, Pbr028483.1, Pbr028560.1, Pbr028565.1, Pbr028575.2, Pbr028588.1,
Pbr028718.1, Pbr028795.1, Pbr028848.1, Pbr028936.1, Pbr028967.1, Pbr028974.2, Pbr028994.1, Pbr029178.1, Pbr029246.1, Pbr029329.1, Pbr029358.1, Pbr029372.1, Pbr029402.1, Pbr029409.1, Pbr029539.1, Pbr029633.1, Pbr029661.1, Pbr029931.1, Pbr029946.1, Pbr030128.1, Pbr030152.2, Pbr030178.1, Pbr030206.1, Pbr030210.1, Pbr030222.1,
Pbr030243.1, Pbr030273.1, Pbr030347.1, Pbr030355.1, Pbr030373.1, Pbr030393.1, Pbr030424.1, Pbr030479.1, Pbr030595.1, Pbr030646.2, Pbr030735.1, Pbr030776.1, Pbr030844.1, Pbr030867.1, Pbr030962.1, Pbr031162.1, Pbr031223.1, Pbr031310.1, Pbr031579.1, Pbr031669.1, Pbr031670.1, Pbr031819.1, Pbr031885.1, Pbr031967.1, Pbr032075.1,
Pbr032514.1, Pbr032531.1, Pbr032579.1, Pbr032585.3, Pbr032586.1, Pbr032598.1, Pbr032614.1, Pbr032630.1, Pbr032780.1, Pbr032816.1, Pbr032866.1, Pbr032939.1, Pbr032963.1, Pbr033046.1, Pbr033123.2, Pbr033143.1, Pbr033147.1, Pbr033233.1, Pbr033294.1, Pbr033335.1, Pbr033378.1, Pbr033458.1, Pbr033541.1, Pbr033613.1, Pbr033616.1,
Pbr033705.1, Pbr033729.1, Pbr033757.1, Pbr033827.1, Pbr033901.1, Pbr033925.1, Pbr034005.1, Pbr034006.1, Pbr034049.1, Pbr034314.1, Pbr034327.1, Pbr034733.1, Pbr034745.1, Pbr034826.1, Pbr035012.1, Pbr035013.1, Pbr035057.1, Pbr035085.1, Pbr035093.1, Pbr035107.1, Pbr035118.1, Pbr035153.1, Pbr035167.1, Pbr035190.1, Pbr035325.1,
Pbr035477.1, Pbr035478.1, Pbr035524.1, Pbr035592.1, Pbr035773.1, Pbr035828.1, Pbr035864.1, Pbr035909.1, Pbr035922.1, Pbr036052.1, Pbr036113.1, Pbr036218.1, Pbr036272.1, Pbr036344.1, Pbr036357.1, Pbr036377.1, Pbr036584.1, Pbr036789.1, Pbr036861.1, Pbr036866.1, Pbr036931.1, Pbr037018.1, Pbr037117.1, Pbr037145.1, Pbr037172.1,
Pbr037192.1, Pbr037372.1, Pbr037422.1, Pbr037438.1, Pbr037480.1, Pbr037627.1, Pbr037651.1, Pbr037733.1, Pbr037784.1, Pbr037869.1, Pbr037886.1, Pbr037898.1, Pbr037997.1, Pbr038059.1, Pbr038061.1, Pbr038103.1, Pbr038156.1, Pbr038229.1, Pbr038318.1, Pbr038356.1, Pbr038363.1, Pbr038374.1, Pbr038375.1, Pbr038418.1, Pbr038510.1,
Pbr038719.1, Pbr038773.1, Pbr038808.1, Pbr038877.1, Pbr038915.1, Pbr039048.1, Pbr039067.1, Pbr039098.1, Pbr039114.1, Pbr039187.1, Pbr039201.1, Pbr039263.1, Pbr039271.1, Pbr039301.1, Pbr039319.2, Pbr039417.1, Pbr039516.1, Pbr039555.1, Pbr039595.3, Pbr039620.1, Pbr039672.1, Pbr039685.1, Pbr039787.1, Pbr039965.1, Pbr040012.1,
Pbr040023.1, Pbr040224.1, Pbr040255.1, Pbr040337.1, Pbr040358.1, Pbr040457.1, Pbr040601.1, Pbr040632.1, Pbr040679.1, Pbr040716.4, Pbr040756.1, Pbr040772.1, Pbr041045.1, Pbr041191.1, Pbr041313.1, Pbr041371.1, Pbr041397.1, Pbr041419.1, Pbr041437.1, Pbr041476.1, Pbr041479.1, Pbr041574.1, Pbr041606.1, Pbr041612.1, Pbr041663.1,
Pbr041681.1, Pbr041714.1, Pbr041728.1, Pbr041739.1, Pbr041857.1, Pbr041918.1, Pbr041946.1, Pbr041948.1, Pbr042022.1, Pbr042130.1, Pbr042231.1, Pbr042476.2, Pbr042647.1, Pbr042669.1, Pbr042682.1, Pbr042692.1, Pbr042701.1, Pbr042735.1, Pbr042783.1, Pbr042808.1, Pbr042824.1, Pbr042915.1, Pbr042922.1

Regulon: Pbr037828.1 targets
